Organism: Pelosinus fermentans B4. Proteins placed by automatic annotation (unreviewed entries).

Member: glycine hydroxymethyltransferase (EC 2.1.2.1). Genes: glyA (FB4_1607, I8RAI9), glyA (FB4_0496, I9LF39)
  (6R)-5,10-methylene-5,6,7,8-tetrahydrofolate + glycine + H2O = (6S)-5,6,7,8-tetrahydrofolate + L-serine [RHEA:15481]
Member: methylenetetrahydrofolate reductase (NADH) (EC 1.5.1.54); methylenetetrahydrofolate reductase [NAD(P)H] (EC 1.5.1.20). Genes: FB4_4326 (I9AXF5)
  (6S)-5-methyl-5,6,7,8-tetrahydrofolate + NAD(+) = (6R)-5,10-methylene-5,6,7,8-tetrahydrofolate + NADH + H(+) [RHEA:19821]
Member: formate--tetrahydrofolate ligase (EC 6.3.4.3). Genes: fhs (FB4_1970, I8RKK4)
  (6S)-5,6,7,8-tetrahydrofolate + formate + ATP = (6R)-10-formyltetrahydrofolate + ADP + phosphate [RHEA:20221]
Member: methenyltetrahydrofolate cyclohydrolase (EC 3.5.4.9); methylenetetrahydrofolate dehydrogenase (NADP(+)) (EC 1.5.1.5). Genes: folD (FB4_1971, I9LJQ3)
  (6R)-5,10-methenyltetrahydrofolate + H2O = (6R)-10-formyltetrahydrofolate + H(+) [RHEA:23700]
  (6R)-5,10-methylene-5,6,7,8-tetrahydrofolate + NADP(+) = (6R)-5,10-methenyltetrahydrofolate + NADPH [RHEA:22812]

Pathway: tetrahydrofolate interconversion (one-carbon metabolism) in Pelosinus fermentans B4.
